Pathway: vasopressin signaling pathway
Species: Chinchilla lanigera
Database: Rat Genome Database Pathway Ontology annotations
Description: The hormone vasopressin plays central roles in cardiovascular and water homeostasis by signaling via two receptor types, G-protein coupled receptors coupling to particular G alpha subunits of heterotrimeric G proteins.
Identifier: PW:0000491
Parent terms: is a peptide and protein hormone signaling pathway; part of cardiovascular system homeostasis pathway
Child terms with annotated genes: vasopressin signaling pathway via receptor type 1 (4); vasopressin signaling pathway via receptor type 2 (16)
Evidence codes: ISO sequence orthology

Genes annotated directly (15):
- Sipa1 (signal-induced proliferation-associated 1): ISO PMID:18431594
- Avpr2 (arginine vasopressin receptor 2): ISO PMID:11882591; ISO PMID:14624682
- Pde4d (phosphodiesterase 4D): ISO PMID:18431594
- Avpr1b (arginine vasopressin receptor 1B): ISO PMID:14624682; ISO PMID:19047484
- Gna11 (G protein subunit alpha 11): ISO PMID:14624682
- Rab11fip2 (RAB11 family interacting protein 2): ISO PMID:17156409
- Rab11a (RAB11A, member RAS oncogene family): ISO PMID:17156409
- Aqp2 (aquaporin 2): ISO PMID:15037626; ISO PMID:18431594
- Avpr1a (arginine vasopressin receptor 1A): ISO PMID:12942143; ISO PMID:14624682
- Akap7 (A-kinase anchoring protein 7): ISO PMID:15037626; ISO PMID:18431594
- Gnaq (G protein subunit alpha q): ISO PMID:14624682
- Adcy6 (adenylate cyclase 6): ISO PMID:15579502; ISO PMID:18431594
- Myo5b (myosin VB): ISO PMID:17156409; ISO PMID:18431594
- Vamp2 (vesicle associated membrane protein 2): ISO PMID:18431594
- Snap23 (synaptosome associated protein 23): ISO PMID:18431594

Further genes annotated to more specific terms (5):
Fshr, Prkacb, Adcy2, Gng12, Gnb1
